Valine biosynthesis

Organism: Avena sativa
Source: Plant Reactome R-ASA-1119600; GO: L-valine biosynthetic process (GO:0009099)

Inferred computationally, by protein orthology, from the curated rice pathway; names of forms and residue numbers follow that pathway's proteins.

Part of: Amino acid biosynthesis

Steps in order:

Reaction 1: acetolactate synthase
Inputs: 2 PYR
Outputs: 2-acetolactate + CO2
Takes place in: cytosol
Catalysed by: acetolactate synthase, acetolactate synthase activity (EC 2.2.1.6)
Where:
  PYR = pyruvate
  2-acetolactate = (2S)-2-hydroxy-2-methyl-3-oxobutanoic acid
  acetolactate synthase = any of Homologues of ACT domain containing protein (LOC_OS11G14950.1), AVESA.00001b.r3.6Dg0001150, Homologues of thiamine pyrophosphate enzyme (LOC_OS02G30630.1), Homologues of MYB family transcription factor (LOC_OS02G34630.1), Homologues of CBS domain containing membrane protein (LOC_OS03G52690.1), AVESA.00001b.r3.3Ag0000466, Homologues of Indole-3-pyruvic acid decarboxylase (LOC_OS03G18220.1)
  Homologues of ACT domain containing protein (LOC_OS11G14950.1) = any of AVESA.00001b.r3.7Cg0001462, AVESA.00001b.r3.4Dg0001225, AVESA.00001b.r3.4Ag0000868
  Homologues of thiamine pyrophosphate enzyme (LOC_OS02G30630.1) = any of AVESA.00001b.r3.7Dg0001874, AVESA.00001b.r3.7Ag0002855, AVESA.00001b.r3.3Ag0000012, AVESA.00001b.r3.4Cg0001754
  Homologues of MYB family transcription factor (LOC_OS02G34630.1) = any of AVESA.00001b.r3.6Cg0000673, AVESA.00001b.r3.6Dg0001366, AVESA.00001b.r3.6Ag0001687
  Homologues of CBS domain containing membrane protein (LOC_OS03G52690.1) = any of AVESA.00001b.r3.4Ag0001441, AVESA.00001b.r3.7Cg0000851, AVESA.00001b.r3.4Dg0001777
  Homologues of Indole-3-pyruvic acid decarboxylase (LOC_OS03G18220.1) = any of AVESA.00001b.r3.4Cg0003266, AVESA.00001b.r3.5Ag0000505, AVESA.00001b.r3.5Ag0000506, AVESA.00001b.r3.5Dg0000110
Followed by: step 2

Reaction 2: ketol-acid reductoisomerase
Inputs: 2-acetolactate + NADPH + H+
Outputs: 2,3-dihydroxy-isovalerate + NADP+
Takes place in: cytosol
Catalysed by: ketol-acid reductoisomerase, ketol-acid reductoisomerase activity (EC 1.1.1.86)
Where:
  2,3-dihydroxy-isovalerate = (R)-2,3-dihydroxy-3-methylbutanoic acid
  ketol-acid reductoisomerase = any of Homologues of ketol-acid reductoisomerase (LOC_OS05G49800.1), Homologues of ketol-acid reductoisomerase (LOC_OS01G46380.1)
  Homologues of ketol-acid reductoisomerase (LOC_OS05G49800.1) = any of AVESA.00001b.r3.1Dg0002116, AVESA.00001b.r3.1Ag0003603, AVESA.00001b.r3.1Ag0002102
  Homologues of ketol-acid reductoisomerase (LOC_OS01G46380.1) = any of AVESA.00001b.r3.3Ag0001736, AVESA.00001b.r3.3Cg0000789, AVESA.00001b.r3.3Dg0001288
Followed by: step 3

Reaction 3: dihydroxy-acid dehydratase
Inputs: 2,3-dihydroxy-isovalerate
Outputs: H2O + KIV
Takes place in: cytosol
Catalysed by: Homologues of dihydroxy-acid dehydratase (LOC_OS08G44530.1), dihydroxy-acid dehydratase activity (EC 4.2.1.9)
Where:
  KIV = 3-methyl-2-oxobutanoate
  Homologues of dihydroxy-acid dehydratase (LOC_OS08G44530.1) = any of AVESA.00001b.r3.7Ag0001791, AVESA.00001b.r3.7Dg0000764, AVESA.00001b.r3.5Cg0000320
Followed by: step 4
Leads on, in another pathway, to: 2-isopropylmalate synthase (in Leucine biosynthesis); Branched-chain amino acid aminotransferase (in Pantothenate biosynthesis I)

Reaction 4: branched-chain amino acid aminotransferase - reverse
Inputs: L-Glu + KIV
Outputs: L-Val + 2OG
Takes place in: cytosol
Where:
  L-Glu = L-glutamate(1-)
  L-Val = L-valine zwitterion
  2OG = 2-oxoglutarate(2-)

Members (28): AVESA.00001b.r3.1Ag0002102, AVESA.00001b.r3.1Ag0003603, AVESA.00001b.r3.1Dg0002116, AVESA.00001b.r3.3Ag0000012, AVESA.00001b.r3.3Ag0000466, AVESA.00001b.r3.3Ag0001736, AVESA.00001b.r3.3Cg0000789, AVESA.00001b.r3.3Dg0001288, AVESA.00001b.r3.4Ag0000868, AVESA.00001b.r3.4Ag0001441, AVESA.00001b.r3.4Cg0001754, AVESA.00001b.r3.4Cg0003266, AVESA.00001b.r3.4Dg0001225, AVESA.00001b.r3.4Dg0001777, AVESA.00001b.r3.5Ag0000505, AVESA.00001b.r3.5Ag0000506, AVESA.00001b.r3.5Cg0000320, AVESA.00001b.r3.5Dg0000110, AVESA.00001b.r3.6Ag0001687, AVESA.00001b.r3.6Cg0000673, AVESA.00001b.r3.6Dg0001150, AVESA.00001b.r3.6Dg0001366, AVESA.00001b.r3.7Ag0001791, AVESA.00001b.r3.7Ag0002855, AVESA.00001b.r3.7Cg0000851, AVESA.00001b.r3.7Cg0001462, AVESA.00001b.r3.7Dg0000764, AVESA.00001b.r3.7Dg0001874